UMP biosynthesis via salvage pathway in Roseateles toxinivorans

Class: Pyrimidine metabolism. Proteins placed by automatic annotation (unreviewed entries).

Sub-pathway: UMP from uracil
Step 1 of 1: uracil phosphoribosyltransferase (EC 2.4.2.9). Genes: upp (DES47_104599, A0A4R6QM93)
  UMP + diphosphate = 5-phospho-alpha-D-ribose 1-diphosphate + uracil [RHEA:13017]

Sub-pathway: UMP from uridine
Step 1 of 1: uridine/cytidine kinase (EC 2.7.1.48). Genes: udk (DES47_103720, A0A4V6PV61)
  cytidine + ATP = CMP + ADP + H(+) [RHEA:24674]
  uridine + ATP = UMP + ADP + H(+) [RHEA:16825]
